A KEGG organism pathway
Organism: Spiribacter sp. 2438 (Prokaryotes > Bacteria > other Gammaproteobacteria > Spiribacter)
Genes are placed on KEGG's reference pathway by orthology. The organism may not use every step.

Reactions:
  L-Leucine <=> 4-Methyl-2-oxopentanoate. L-Leucine + 2-Oxoglutarate <=> 4-Methyl-2-oxopentanoate + L-Glutamate (R01090, EC 2.6.1.42). Catalysed by branched-chain amino acid aminotransferase: GJ672_00800.
  Enzyme N6-(dihydrolipoyl)lysine => Enzyme N6-(lipoyl)lysine. Enzyme N6-(dihydrolipoyl)lysine + NAD+ <=> Enzyme N6-(lipoyl)lysine + NADH + H+ (R07618, EC 1.8.1.4). Catalysed by dihydrolipoyl dehydrogenase: lpdA (GJ672_00200), lpdA (GJ672_00450).
  Acetyl-CoA <=> Acetoacetyl-CoA. 2 Acetyl-CoA <=> CoA + Acetoacetyl-CoA (R00238, EC 2.3.1.9). Catalysed by acetyl-CoA C-acetyltransferase: GJ672_02100, GJ672_05690.
  (S)-3-Hydroxyisobutyrate <=> (S)-Methylmalonate semialdehyde. (S)-3-Hydroxyisobutyrate + NAD+ <=> (S)-Methylmalonate semialdehyde + NADH + H+ (R05066, EC 1.1.1.31). Catalysed by 3-hydroxyisobutyrate dehydrogenase: GJ672_01230.
  (S)-Methylmalonate semialdehyde => Methylmalonate. (S)-Methylmalonate semialdehyde + NAD+ + H2O <=> Methylmalonate + NADH + H+ (R03869, EC 1.2.1.3). Catalysed by aldehyde dehydrogenase (NAD+): GJ672_05470.
  Methylmalonate => (R)-Methylmalonyl-CoA. Methylmalonate + CoA + ATP <=> (R)-Methylmalonyl-CoA + AMP + Diphosphate (R03383, EC 6.2.1.-). Catalysed by malonyl-CoA/methylmalonyl-CoA synthetase: GJ672_03465.
  Acetoacetate => Acetoacetyl-CoA. ATP + Acetoacetate + CoA <=> AMP + Diphosphate + Acetoacetyl-CoA (R01357, EC 6.2.1.16). Catalysed by acetoacetyl-CoA synthetase: GJ672_05825.
  L-Valine <=> 3-Methyl-2-oxobutanoic acid. L-Valine + 2-Oxoglutarate <=> 3-Methyl-2-oxobutanoic acid + L-Glutamate (R01214, EC 2.6.1.42). Catalysed by branched-chain amino acid aminotransferase: GJ672_00800.
  2-Methyl-3-oxopropanoate => Propanoyl-CoA. 2-Methyl-3-oxopropanoate + CoA + NAD+ <=> Propanoyl-CoA + CO2 + NADH + H+ (R00922, EC 1.2.1.27). Catalysed by malonate-semialdehyde dehydrogenase (acetylating) / methylmalonate-semialdehyde dehydrogenase: mmsA (GJ672_05840).
  L-Isoleucine <=> (S)-3-Methyl-2-oxopentanoic acid. L-Isoleucine + 2-Oxoglutarate <=> (S)-3-Methyl-2-oxopentanoic acid + L-Glutamate (R02199, EC 2.6.1.42). Catalysed by branched-chain amino acid aminotransferase: GJ672_00800.

This pathway is Valine, leucine and isoleucine degradation - Spiribacter sp. 2438.
KEGG pathway spiz00280
Class: Metabolism > Amino acid metabolism
